UDP-alpha-D-xylose biosynthesis in Pontibacter fetidus

Class: Nucleotide-sugar biosynthesis. Proteins placed by automatic annotation (unreviewed entries).

Other members. Genes: GWO68_04270 (A0A6B2H489)
